A KEGG organism pathway
Organism: Cuniculiplasma divulgatum (Prokaryotes > Archaea > Thermoplasmatota > Cuniculiplasma)
The steps and any description are KEGG's general ones. This genome's genes are matched to them by orthology.

Reaction sequence 1
1) D-Glucose 1-phosphate => dTDP-glucose. dTTP + D-Glucose 1-phosphate <=> Diphosphate + dTDP-glucose (R02328, EC 2.7.7.24). Catalysed by glucose-1-phosphate thymidylyltransferase: CPM_0387.
2) dTDP-glucose => dTDP-4-oxo-6-deoxy-D-glucose. dTDP-glucose <=> dTDP-4-oxo-6-deoxy-D-glucose + H2O (R06513, EC 4.2.1.46). Catalysed by dTDP-glucose 4,6-dehydratase: CPM_1055.
3) dTDP-4-oxo-6-deoxy-D-glucose <=> dTDP-4-dehydro-beta-L-rhamnose (R06514, EC 5.1.3.13). Catalysed by dTDP-4-dehydrorhamnose 3,5-epimerase: CPM_1056.
4) dTDP-4-dehydro-beta-L-rhamnose => dTDP-L-rhamnose. dTDP-L-rhamnose + NADP+ <=> dTDP-4-dehydro-beta-L-rhamnose + NADPH + H+ (R02777, EC 1.1.1.133). Catalysed by dTDP-4-dehydrorhamnose reductase: CPM_0388.

This pathway is Polyketide sugar unit biosynthesis - Cuniculiplasma divulgatum.
KEGG pathway cdiv00523
Class: Metabolism > Metabolism of terpenoids and polyketides

Modules complete in this genome
- dTDP-L-Rha biosynthesis, Glc-1P => dTDP-L-Rha (M00793)
